EMBL GEMs Weissella oryzae SG25: Threonine and Lysine Metabolism
Organism: Weissella oryzae SG25
4 reactions and 5 genes.
The model file names no subsystems; reactions are grouped by the subsystem or pathway that their identifiers have in BiGG, VMH, KEGG or MetaCyc, so a group may be only a fragment of its pathway.

- L-Allo-threonine + NADP+ ⇌ L-2-Amino-3-oxobutanoate + H+ + NADPH in the cytosol. L-allo-threonine dehydrogenase (EC 1.1.1.381), encoded by WP_027699024.1 or WP_027699197.1.
- H2O + N-Succinyl-LL-2,6-diaminoheptanedioate → LL-2,6-Diaminoheptanedioate + Succinate in the cytosol. Succinyl-diaminopimelate desuccinylase (EC 3.5.1.18), encoded by WP_027698585.1 or WP_027698963.1 or WP_082816156.1.
- 2-Oxoglutarate + N-Succinyl-LL-2,6-diaminoheptanedioate ⇌ L-Glutamate + N-Succinyl-2-L-amino-6-oxoheptanedioate in the cytosol. Succinyldiaminopimelate transaminase (EC 2.6.1.17), no gene assigned.
- H2O + Succinyl-CoA + 2,3,4,5-Tetrahydrodipicolinate → CoA + N-Succinyl-2-L-amino-6-oxoheptanedioate in the cytosol. Tetrahydrodipicolinate succinylase (EC 2.3.1.117), no gene assigned.